Organism: Musa acuminata
Source: MapMan bin assignment (PLAZA 5.0)

Catalytic subunit (2):
Ma10_g11980, Ma06_g18100

Regulatory subunit (2):
Ma06_g14010 Ma06_g30380

MapMan bin: Amino acid metabolism > biosynthesis > pyruvate family > pyruvate-derived amino acids > acetolactate synthase complex
Identifier: 4.1.3.2.1
Parent bin: Amino acid metabolism > biosynthesis > pyruvate family > pyruvate-derived amino acids
Child terms with annotated genes: Amino acid metabolism > biosynthesis > pyruvate family > pyruvate-derived amino acids > acetolactate synthase complex > catalytic subunit (2); Amino acid metabolism > biosynthesis > pyruvate family > pyruvate-derived amino acids > acetolactate synthase complex > regulatory subunit (2)
